L-valine degradation in Trinickia soli

Class: Amino-acid degradation. Proteins placed by automatic annotation (unreviewed entries).

Member: 3-hydroxyisobutyrate dehydrogenase (EC 1.1.1.31). Genes: mmsB (C0Z19_01540, A0A2N7WGA9)
  3-hydroxy-2-methylpropanoate + NAD(+) = 2-methyl-3-oxopropanoate + NADH + H(+) [RHEA:17681]
